# Cellular respiration > tricarboxylic acid cycle > isocitrate dehydrogenase heterodimer > regulatory component

Organism: Solanum tuberosum
Source: MapMan bin assignment (PLAZA 5.0)

Genes assigned to this bin (2):
- LOC102589944 (isocitrate dehydrogenase [NAD] regulatory subunit 1, mitochondrial-like)
- LOC102603033 (isocitrate dehydrogenase [NAD] regulatory subunit 1, mitochondrial-like)

Identifier: 2.3.3.2
Parent bin: Cellular respiration > tricarboxylic acid cycle > isocitrate dehydrogenase heterodimer
